Solute transport > carrier-mediated transport > nucleoside transporter (ENT)
Populus trichocarpa, MapMan bin assignment (PLAZA 5.0)

Identifier: 24.2.16
Parent bin: Solute transport > carrier-mediated transport

Genes assigned to this bin (9):
Potri.011G041112 LOC7485470 LOC7470092 LOC7494325 LOC7490776 LOC7494326 Potri.018G130200 LOC7458856 LOC7487083
